CDP-diacylglycerol biosynthesis in Pseudonocardia oroxyli

Class: Phospholipid metabolism. Proteins placed by automatic annotation (unreviewed entries).

Sub-pathway: CDP-diacylglycerol from sn-glycerol 3-phosphate
Step 3 of 3: phosphatidate cytidylyltransferase (EC 2.7.7.41). Genes: SAMN05216377_104326 (A0A1G7KF94)
  a 1,2-diacyl-sn-glycero-3-phosphate + CTP + H(+) = a CDP-1,2-diacyl-sn-glycerol + diphosphate [RHEA:16229]
